Cell cycle organisation > cell cycle control > cyclin-dependent regulation > cyclin-dependent protein kinase complex > scaffolding component CKS
Medicago truncatula, MapMan bin assignment (PLAZA 5.0)

Identifier: 13.1.1.2.8
Parent bin: Cell cycle organisation > cell cycle control > cyclin-dependent regulation > cyclin-dependent protein kinase complex

Genes assigned to this bin (1):
- Medtr4g057040
